MapMan bin: Protein modification > cysteine disulfide formation > endoplasmic reticulum > protein disulfide isomerase (PDI-S)
Species: Triticum aestivum
Database: MapMan bin assignment (PLAZA 5.0)
Identifier: 18.12.1.6
Parent bin: Protein modification > cysteine disulfide formation > endoplasmic reticulum

Genes assigned to this bin (3):
- LOC100682434 (protein disulfide isomerase-like 2-1)
- LOC123113502 (protein disulfide isomerase-like 2-1)
- LOC123191861 (protein disulfide isomerase-like 2-1)
